Lipid metabolism > fatty acid biosynthesis > acetyl-CoA carboxylation
Sorghum bicolor, MapMan bin assignment (PLAZA 5.0)

Identifier: 5.1.3
Parent bin: Lipid metabolism > fatty acid biosynthesis
Child terms with annotated genes: Lipid metabolism > fatty acid biosynthesis > acetyl-CoA carboxylation > monomeric acetyl-CoA carboxylase (3)

Lipid metabolism > fatty acid biosynthesis > acetyl-CoA carboxylation > monomeric acetyl-CoA carboxylase (3):
LOC8067789, Sobic.001G262400, LOC8067222
